Organism: Neurospora crassa OR74A. Proteins placed by automatic annotation (unreviewed entries).

Sub-pathway: L-glutamate from 2-oxoglutarate and L-glutamine (NAD(+) route)
Step 1 of 1: glutamate synthase (NADH) (EC 1.4.1.14). Genes: en(am)-2 (NCU01744, V5IN94)
  2 L-glutamate + NAD(+) = L-glutamine + 2-oxoglutarate + NADH + H(+) [RHEA:13753]

Pathway: L-glutamate biosynthesis via GLT pathway (amino-acid biosynthesis) in Neurospora crassa OR74A.
